One subsystem of EMBL GEMs Algibacter aquaticus SK 16, a genome-scale metabolic model of Algibacter aquaticus SK 16: 13 reactions and 13 genes.
The model file names no subsystems; reactions are grouped by the subsystem or pathway that their identifiers have in BiGG, VMH, KEGG or MetaCyc, so a group may be only a fragment of its pathway.

reaction | equation | compartment | EC | gene rule | PMID
Aspartate kinase | L-Aspartate + ATP <=> 4-Phospho-L-aspartate + ADP | cytosol | 2.7.2.4 | WP_069828758.1 or WP_069829928.1 | -
Aspartate-semialdehyde dehydrogenase | L-Aspartate 4-semialdehyde + NADP+ + Phosphate <=> 4-Phospho-L-aspartate + H+ + NADPH | cytosol | 1.2.1.11 | WP_069829091.1 | -
L-allo-threonine dehydrogenase | L-Allo-threonine + NADP+ <=> L-2-Amino-3-oxobutanoate + H+ + NADPH | cytosol | 1.1.1.381 | WP_069828982.1 | -
Homoserine dehydrogenase (NADPH) | L-Homoserine + NADP+ <=> L-Aspartate 4-semialdehyde + H+ + NADPH | cytosol | 1.1.1.3 | WP_069829928.1 | -
Dihydrodipicolinate synthase | L-Aspartate 4-semialdehyde + Pyruvate => 2,3-Dihydrodipicolinate + H+ + 2 H2O | cytosol | - | WP_069831441.1 | -
Dihydrodipicolinate reductase (NADPH) | 2,3-Dihydrodipicolinate + H+ + NADPH => NADP+ + 2,3,4,5-Tetrahydrodipicolinate | cytosol | 1.3.1.26 | WP_069830809.1 | -
Tetrahydrodipicolinate succinylase | H2O + Succinyl-CoA + 2,3,4,5-Tetrahydrodipicolinate => CoA + N-Succinyl-2-L-amino-6-oxoheptanedioate | cytosol | 2.3.1.117 | WP_069831516.1 | -
Succinyldiaminopimelate transaminase | 2-Oxoglutarate + N-Succinyl-LL-2,6-diaminoheptanedioate <=> L-Glutamate + N-Succinyl-2-L-amino-6-oxoheptanedioate | cytosol | 2.6.1.17 | WP_069830451.1 | -
Homoserine kinase | ATP + L-Homoserine => ADP + H+ + O-Phospho-L-homoserine | cytosol | 2.7.1.39 | WP_069829927.1 | -
Threonine synthase | H2O + O-Phospho-L-homoserine => Phosphate + L-Threonine | cytosol | 4.2.3.1 | WP_069829926.1 | -
Succinyl-diaminopimelate desuccinylase | H2O + N-Succinyl-LL-2,6-diaminoheptanedioate => LL-2,6-Diaminoheptanedioate + Succinate | cytosol | 3.5.1.18 | WP_069830419.1 | -
Diaminopimelate epimerase | LL-2,6-Diaminoheptanedioate <=> Meso-2,6-Diaminoheptanedioate | cytosol | 5.1.1.7 | WP_069831463.1 | -
Diaminopimelate decarboxylase | Meso-2,6-Diaminoheptanedioate + H+ => CO2 + L-Lysine | cytosol | 4.1.1.20 | WP_069831543.1 | -

Subsystem: Threonine and Lysine Metabolism